Peptidoglycan biosynthesis in Hyalangium minutum

Class: Cell wall biogenesis. Proteins placed by automatic annotation (unreviewed entries).

Member: D-alanine--D-alanine ligase (EC 6.3.2.4). Genes: ddl (DB31_4587, A0A085VZV0), ddl (DB31_2698, A0A085W7B7)
  2 D-alanine + ATP = D-alanyl-D-alanine + ADP + phosphate + H(+) [RHEA:11224]
Member: UDP-N-acetylmuramate dehydrogenase (EC 1.3.1.98). Genes: murB (DB31_4588, A0A085VZV1)
  UDP-N-acetyl-alpha-D-muramate + NADP(+) = UDP-N-acetyl-3-O-(1-carboxyvinyl)-alpha-D-glucosamine + NADPH + H(+) [RHEA:12248]
Member: glutamate racemase (EC 5.1.1.3). Genes: murI (DB31_2708, A0A085W7C7)
  L-glutamate = D-glutamate [RHEA:12813]
Member: UDP-N-acetylmuramoyl-L-alanine--D-glutamate ligase (EC 6.3.2.9). Genes: murD (DB31_4592, A0A085VZV5)
  UDP-N-acetyl-alpha-D-muramoyl-L-alanine + D-glutamate + ATP = UDP-N-acetyl-alpha-D-muramoyl-L-alanyl-D-glutamate + ADP + phosphate + H(+) [RHEA:16429]
Member: UDP-N-acetylglucosamine 1-carboxyvinyltransferase (EC 2.5.1.7). Genes: murA (DB31_8491, A0A085WHH5)
  phosphoenolpyruvate + UDP-N-acetyl-alpha-D-glucosamine = UDP-N-acetyl-3-O-(1-carboxyvinyl)-alpha-D-glucosamine + phosphate [RHEA:18681]
Member: UDP-N-acetylmuramate--L-alanine ligase (EC 6.3.2.8). Genes: murC (DB31_4589, A0A085VZV2)
  UDP-N-acetyl-alpha-D-muramate + L-alanine + ATP = UDP-N-acetyl-alpha-D-muramoyl-L-alanine + ADP + phosphate + H(+) [RHEA:23372]
Member: UDP-N-acetylmuramoyl-L-alanyl-D-glutamate--2,6-diaminopimelate ligase (EC 6.3.2.13). Genes: murE (DB31_4595, A0A085VZV8)
  UDP-N-acetyl-alpha-D-muramoyl-L-alanyl-D-glutamate + meso-2,6-diaminopimelate + ATP = UDP-N-acetyl-alpha-D-muramoyl-L-alanyl-gamma-D-glutamyl-meso-2,6-diaminopimelate + ADP + phosphate + H(+) [RHEA:23676]
Member: peptidoglycan glycosyltransferase (EC 2.4.99.28). Genes: mtgA (DB31_4563, A0A085VZS6), DB31_3053 (A0A085W5N1), rodA (DB31_1650, A0A085WAB9), DB31_1048 (A0A085WFW2), DB31_0085 (A0A085WVW1), DB31_0617 (A0A085WXE2)
  [GlcNAc-(1->4)-Mur2Ac(oyl-L-Ala-gamma-D-Glu-L-Lys-D-Ala-D-Ala)](n)-di-trans,octa-cis-undecaprenyl diphosphate + beta-D-GlcNAc-(1->4)-Mur2Ac(oyl-L-Ala-gamma-D-Glu-L-Lys-D-Ala-D-Ala)-di-trans,octa-cis-undecaprenyl diphosphate = [GlcNAc-(1->4)-Mur2Ac(oyl-L-Ala-gamma-D-Glu-L-Lys-D-Ala-D-Ala)](n+1)-di-trans,octa-cis-undecaprenyl diphosphate + di-trans,octa-cis-undecaprenyl diphosphate + H(+) [RHEA:23708]
Member: UDP-N-acetylmuramoyl-tripeptide--D-alanyl-D-alanine ligase (EC 6.3.2.10). Genes: murF (DB31_4594, A0A085VZV7)
  D-alanyl-D-alanine + UDP-N-acetyl-alpha-D-muramoyl-L-alanyl-gamma-D-glutamyl-meso-2,6-diaminopimelate + ATP = UDP-N-acetyl-alpha-D-muramoyl-L-alanyl-gamma-D-glutamyl-meso-2,6-diaminopimeloyl-D-alanyl-D-alanine + ADP + phosphate + H(+) [RHEA:28374]
Member: phospho-N-acetylmuramoyl-pentapeptide-transferase (EC 2.7.8.13). Genes: mraY (DB31_4593, A0A085VZV6)
  UDP-N-acetyl-alpha-D-muramoyl-L-alanyl-gamma-D-glutamyl-meso-2,6-diaminopimeloyl-D-alanyl-D-alanine + di-trans,octa-cis-undecaprenyl phosphate = di-trans,octa-cis-undecaprenyl diphospho-N-acetyl-alpha-D-muramoyl-L-alanyl-D-glutamyl-meso-2,6-diaminopimeloyl-D-alanyl-D-alanine + UMP [RHEA:28386]
Member: undecaprenyldiphospho-muramoylpentapeptide beta-N-acetylglucosaminyltransferase (EC 2.4.1.227). Genes: murG (DB31_4590, A0A085VZV3)
  di-trans,octa-cis-undecaprenyl diphospho-N-acetyl-alpha-D-muramoyl-L-alanyl-D-glutamyl-meso-2,6-diaminopimeloyl-D-alanyl-D-alanine + UDP-N-acetyl-alpha-D-glucosamine = di-trans,octa-cis-undecaprenyl diphospho-[N-acetyl-alpha-D-glucosaminyl-(1->4)]-N-acetyl-alpha-D-muramoyl-L-alanyl-D-glutamyl-meso-2,6-diaminopimeloyl-D-alanyl-D-alanine + UDP + H(+) [RHEA:31227]
Other members. Genes: DB31_7756 (A0A085WLF6), DB31_7941 (A0A085WLZ1), murJ (DB31_5353, A0A085WRJ8)
